# Photosynthesis > photophosphorylation > photosystem I > LHC-I complex > component LHCa4

Organism: Oryza sativa Japonica Group
Source: MapMan bin assignment (MapMan store resource 541)

Genes assigned to this bin (1):
- LOC4345663 (chlorophyll a-b binding protein P4, chloroplastic)

Identifier: 1.1.4.1.4
Parent bin: Photosynthesis > photophosphorylation > photosystem I > LHC-I complex
